One subsystem of KBase model GCF_000317085.1, a genome-scale metabolic model of Pseudanabaenococcus habilitatus PCC 7502: 4 reactions and 3 genes.
The model file names no subsystems; reactions are grouped by the subsystem or pathway that their identifiers have in BiGG, VMH, KEGG or MetaCyc, so a group may be only a fragment of its pathway.

1. ATP:propanoate adenylyltransferase, EC 6.2.1.1, 6.2.1.17
   PPi + Propionyladenylate → ATP + Propionate  (cytosol)
   Genes: SYN7502_RS14280

2. Propanoate:CoA ligase (ADP-forming), EC 6.2.1.13
   ATP + CoA + Propionate ⇌ ADP + Phosphate + Propionyl-CoA  (cytosol)
   Genes: SYN7502_RS14280

3. ATP:propanoate phosphotransferase, EC 2.7.2.1, 2.7.2.15
   ATP + Propionate ⇌ ADP + Propionyl phosphate  (cytosol)
   Genes: SYN7502_RS16480 and SYN7502_RS02590

4. Propionyladenylate:CoA propionyltransferase, EC 6.2.1.1, 6.2.1.17
   CoA + Propionyladenylate → AMP + H+ + Propionyl-CoA  (cytosol)
   Genes: SYN7502_RS14280

Genes: SYN7502_RS14280, SYN7502_RS16480, SYN7502_RS02590

Subsystem: Propanoate metabolism